Guanine degradation in Enterococcus plantarum

Class: Purine metabolism. Proteins placed by automatic annotation (unreviewed entries).

Sub-pathway: xanthine from guanine
Step 1 of 1: guanine deaminase (EC 3.5.4.3). Genes: guaD (CI088_14810, A0A2W3Z2X6)
  guanine + H2O + H(+) = xanthine + NH4(+) [RHEA:14665]
